Ribosome 50S subunit in Frigoribacterium NBH87

Genome GCF_014217665.1 (Actinomycetota); 32 of 33 orthologous groups present.

- RplA, Ribosomal protein L1 (COG0081): F1C15_RS13495 (WP_043592944.1, 229 aa)
- RplB, Ribosomal protein L2 (COG0090): F1C15_RS07465 (WP_056057388.1, 279 aa)
- RplC, Ribosomal protein L3 (COG0087): F1C15_RS07480 (WP_056057397.1, 218 aa)
- RplD, Ribosomal protein L4 (COG0088): F1C15_RS07475 (WP_056057395.1, 221 aa)
- RplE, Ribosomal protein L5 (COG0094): F1C15_RS07420 (WP_056057365.1, 195 aa)
- RplF, Ribosomal protein L6P/L9E (COG0097): F1C15_RS07410 (WP_167260392.1, 178 aa)
- RplI, Ribosomal protein L9 (COG0359): F1C15_RS09160 (WP_056058172.1, 150 aa)
- RplJ, Ribosomal protein L10 (COG0244): F1C15_RS13570 (WP_056053061.1, 171 aa)
- RplK, Ribosomal protein L11 (COG0080): F1C15_RS13490 (WP_056053026.1, 143 aa)
- RplL, Ribosomal protein L7/L12 (COG0222): F1C15_RS13575 (WP_056053063.1, 127 aa)
- RplM, Ribosomal protein L13 (COG0102): F1C15_RS07320 (WP_056057329.1, 148 aa)
- RplN, Ribosomal protein L14 (COG0093): F1C15_RS07430 (WP_056057371.1, 122 aa)
- RplO, Ribosomal protein L15 (COG0200): F1C15_RS07390 (WP_082514609.1, 208 aa)
- RplP, Ribosomal protein L16/L10AE (COG0197): F1C15_RS07445 (WP_056057379.1, 139 aa)
- RplQ, Ribosomal protein L17 (COG0203): F1C15_RS07340 (WP_185233874.1, 184 aa)
- RplR, Ribosomal protein L18 (COG0256): F1C15_RS07405 (WP_056057355.1, 123 aa)
- RplS, Ribosomal protein L19 (COG0335): F1C15_RS14700 (WP_185232051.1, 115 aa)
- RplT, Ribosomal protein L20 (COG0292): F1C15_RS03355 (WP_056056191.1, 128 aa)
- RplU, Ribosomal protein L21 (COG0261): F1C15_RS00235 (WP_056054115.1, 102 aa)
- RplV, Ribosomal protein L22 (COG0091): F1C15_RS07455 (WP_055799894.1, 130 aa)
- RplW, Ribosomal protein L23 (COG0089): F1C15_RS07470 (WP_056057391.1, 99 aa)
- RplX, Ribosomal protein L24 (COG0198): F1C15_RS07425 (WP_056057368.1, 119 aa)
- RplY, Ribosomal protein L25 (general stress protein Ctc) (COG1825): F1C15_RS05380 (WP_185233419.1, 211 aa)
- RpmA, Ribosomal protein L27 (COG0211): F1C15_RS00230 (WP_185232316.1, 89 aa)
- RpmB, Ribosomal protein L28 (COG0227): F1C15_RS10030 (WP_056058641.1, 78 aa)
- RpmC, Ribosomal protein L29 (COG0255): F1C15_RS07440 (WP_056057376.1, 107 aa)
- RpmD, Ribosomal protein L30/L7E (COG1841): F1C15_RS07395 (WP_082514610.1, 60 aa)
- RpmE, Ribosomal protein L31 (COG0254): F1C15_RS02070 (WP_043594989.1, 82 aa)
- RpmF, Ribosomal protein L32 (COG0333): F1C15_RS14620 (WP_043593937.1, 67 aa)
- RpmH, Ribosomal protein L34 (COG0230): F1C15_RS09065 (WP_043595303.1, 45 aa)
- RpmI, Ribosomal protein L35 (COG0291): F1C15_RS03360 (WP_056056193.1, 64 aa)
- RpmJ, Ribosomal protein L36 (COG0257): F1C15_RS07360 (WP_043593327.1, 38 aa)
Not found in this genome: RpmG (COG0267)
